D-gluconate degradation in Ornithorhynchus anatinus

Class: Carbohydrate acid metabolism. Proteins placed by automatic annotation (unreviewed entries).

Member: gluconokinase (EC 2.7.1.12). Genes: IDNK (A0A6I8NUD6)
  D-gluconate + ATP = 6-phospho-D-gluconate + ADP + H(+) [RHEA:19433]
